Vancomycin resistance - Aliivibrio salmonicida
KEGG pathway vsa01502
Organism: Aliivibrio salmonicida (Prokaryotes > Bacteria > other Gammaproteobacteria > Aliivibrio)
Derived from the reference map by orthology, which does not show that the pathway is active here.
Class: Human Diseases > Drug resistance: antimicrobial

## Genes
* mraY (VSAL_I2647): phospho-N-acetylmuramoyl-pentapeptide-transfera se [K01000; EC 2.7.8.13]
* alr (VSAL_I0383): alanine racemase [K01775; EC 5.1.1.1]
* VSAL_II0639: D-alanine--D-alanine ligase [K01921; EC 6.3.2.4]
* murF (VSAL_I2648): UDP-N-acetylmuramoyl-tripeptide--D-alanyl-D-ala nine ligase [K01929; EC 6.3.2.10]
* murG (VSAL_I2644): UDP-N-acetylglucosamine--N-acetylmuramyl-(penta peptide) pyrophosphoryl-undecaprenol N-acetylglucosamine transferase [K02563; EC 2.4.1.227]
